A KEGG organism pathway
Organism: Pendulispora albinea (Prokaryotes > Bacteria > Myxococcota > Pendulispora)
Derived from the reference map by orthology, which does not show that the pathway is active here.
Only part of this genome's gene assignments is listed here.

[Genes]
* ligA (LZC94_09465): DNA ligase (NAD+) [K01972; EC 6.5.1.2]
* dnaE (LZC94_18655): DNA polymerase III subunit alpha [K02337; EC 2.7.7.7]
* dnaN (LZC94_43450): DNA polymerase III subunit beta [K02338; EC 2.7.7.7]
* holA (LZC94_05910): DNA polymerase III subunit delta [K02340; EC 2.7.7.7]
* dnaX (LZC94_25725): DNA polymerase III subunit gamma/tau [K02343; EC 2.7.7.7]
* ssb (LZC94_16175): single-strand DNA-binding protein [K03111]
* ssb (LZC94_28820): single-strand DNA-binding protein [K03111]
* ssb (LZC94_47170): single-strand DNA-binding protein [K03111]
* mutS (LZC94_36360): DNA mismatch repair protein MutS [K03555]
* mutL (LZC94_38870): DNA mismatch repair protein MutL [K03572]
* xseA (LZC94_36115): exodeoxyribonuclease VII large subunit [K03601; EC 3.1.11.6]
* xseB (LZC94_05885): exodeoxyribonuclease VII small subunit [K03602; EC 3.1.11.6]
* LZC94_17300: ATP-binding domain-containing protein [K03657; EC 5.6.2.4]

This pathway is Mismatch repair - Pendulispora albinea.
KEGG pathway palj03430
Class: Genetic Information Processing > Replication and repair
